Pathway: Degradation of flavonoids - Streptomyces armeniacus
KEGG pathway sarm00946
Organism: Streptomyces armeniacus (Prokaryotes > Bacteria > Actinomycetota > Streptomyces)
The steps and any description are KEGG's general ones. This genome's genes are matched to them by orthology.
Class: Metabolism > Biosynthesis of other secondary metabolites

Flavonoids are polyphenolic compounds with the C6-C3-C6 skeleton structure. Natural flavonoids, including their O-glycoside and C-glycoside forms, are synthesized as plant secondary metabolites and thus ubiquitously found in foods of plant origin. Because of the potential health benefits of dietary flavonoids, there has been much interest in characterizing the involvement of gut microbiome and identifying key metabolites and their interactions. For example, equol metabolized from soy products is known to have estrogenic activity.

## Reactions
  Daidzin => Daidzein. Daidzin + H2O <=> Daidzein + beta-D-Glucose (R13051, EC 3.2.1.21). Catalysed by beta-glucosidase: DVA86_27235; beta-glucosidase: DVA86_00250, DVA86_02285, DVA86_11915, DVA86_27215.
  Genistin => Genistein. Genistin + H2O <=> Genistein + beta-D-Glucose (R13052, EC 3.2.1.21). Catalysed by beta-glucosidase: DVA86_27235; beta-glucosidase: DVA86_00250, DVA86_02285, DVA86_11915, DVA86_27215.
  Rutin => Isoquercitrin. Rutin + H2O <=> Isoquercitrin + beta-L-Rhamnose (R13063, EC 3.2.1.40). Catalysed by alpha-L-rhamnosidase: DVA86_04720.
  Isoquercitrin => Quercetin. Isoquercitrin + H2O <=> Quercetin + beta-D-Glucose (R13065, EC 3.2.1.21). Catalysed by beta-glucosidase: DVA86_27235; beta-glucosidase: DVA86_00250, DVA86_02285, DVA86_11915, DVA86_27215.
  Naringin => Naringenin 7-O-beta-D-glucoside. Naringin + H2O <=> Naringenin 7-O-beta-D-glucoside + beta-L-Rhamnose (R13064, EC 3.2.1.40). Catalysed by alpha-L-rhamnosidase: DVA86_04720.
  Naringenin 7-O-beta-D-glucoside => Naringenin. Naringenin 7-O-beta-D-glucoside + H2O <=> Naringenin + beta-D-Glucose (R13081, EC 3.2.1.21). Catalysed by beta-glucosidase: DVA86_27235; beta-glucosidase: DVA86_00250, DVA86_02285, DVA86_11915, DVA86_27215.
